# beta-Alanine metabolism - Mycobacterium basiliense
KEGG pathway mbai00410
Organism: Mycobacterium basiliense (Prokaryotes > Bacteria > Actinomycetota > Mycobacterium)
Genes are placed on KEGG's reference pathway by orthology. The organism may not use every step.
Class: Metabolism > Metabolism of other amino acids

## Reactions
  Propanoyl-CoA <=> Propenoyl-CoA. Propanoyl-CoA + Oxygen <=> Propenoyl-CoA + Hydrogen peroxide (R12356, EC 1.3.3.6). Catalysed by acyl-CoA oxidase: mmgC_12 (MB901379_03221).
  Propenoyl-CoA <=> 3-Hydroxypropionyl-CoA. 3-Hydroxypropionyl-CoA <=> Propenoyl-CoA + H2O (R03045, EC 4.2.1.17). Catalysed by enoyl-CoA hydratase: echA8_12 (MB901379_03853), echA8_5 (MB901379_02106), MB901379_01479; 3-hydroxyacyl-CoA dehydrogenase / enoyl-CoA hydratase / 3-hydroxybutyryl-CoA epimerase: fadJ (MB901379_04081).
  3-Oxopropanoate => Acetyl-CoA. 3-Oxopropanoate + CoA + NAD+ <=> Acetyl-CoA + CO2 + NADH + H+ (R00705, EC 1.2.1.18, 1.2.1.27). Catalysed by malonate-semialdehyde dehydrogenase (acetylating) / methylmalonate-semialdehyde dehydrogenase: mmsA (MB901379_00940).
  3-Oxopropanoate => Acetyl-CoA. 3-Oxopropanoate + CoA + NADP+ <=> Acetyl-CoA + CO2 + NADPH + H+ (R00706, EC 1.2.1.18). Catalysed by malonate-semialdehyde dehydrogenase (acetylating) / methylmalonate-semialdehyde dehydrogenase: mmsA.
  beta-Alanine <=> 3-Oxopropanoate. beta-Alanine + 2-Oxoglutarate <=> 3-Oxopropanoate + L-Glutamate (R00908, EC 2.6.1.19). Catalysed by 4-aminobutyrate aminotransferase: puuE_1 (MB901379_01117); 4-aminobutyrate aminotransferase / (S)-3-amino-2-methylpropionate transaminase / 5-aminovalerate transaminase: puuE_2 (MB901379_01955).
  beta-Alanine => Pantothenate. ATP + (R)-Pantoate + beta-Alanine <=> AMP + Diphosphate + Pantothenate (R02473, EC 6.3.2.1). Catalysed by pantoate--beta-alanine ligase: panC (MB901379_04504).
  L-Aspartate => beta-Alanine. L-Aspartate <=> beta-Alanine + CO2 (R00489, EC 4.1.1.11, 4.1.1.15). Catalysed by aspartate 1-decarboxylase: panD (MB901379_04503); glutamate decarboxylase: gadB (MB901379_00983).
  Spermine => Spermidine + 3-Aminopropanal. Spermine + Oxygen + H2O <=> Spermidine + 3-Aminopropanal + Hydrogen peroxide (R09076, EC 1.5.3.17). Catalysed by polyamine oxidase: pao (MB901379_01280).
  3-Aminopropanal => beta-Alanine. 3-Aminopropanal + NAD+ + H2O <=> beta-Alanine + NADH + H+ (R00904, EC 1.2.1.3). Catalysed by aldehyde dehydrogenase (NAD+): ald_2 (MB901379_04120), MB901379_04314, calB (MB901379_00282), geoB_1 (MB901379_00379), geoB_2 (MB901379_03443), gbsA (MB901379_03711), MB901379_03779.
  4-Aminobutyraldehyde => 4-Aminobutanoate. 4-Aminobutyraldehyde + NAD+ + H2O <=> 4-Aminobutanoate + NADH + H+ (R02549, EC 1.2.1.3). Catalysed by aldehyde dehydrogenase (NAD+): ald_2, MB901379_04314, calB, geoB_1, geoB_2, gbsA, MB901379_03779.
  1,3-Diaminopropane => 3-Aminopropanal. 1,3-Diaminopropane + Oxygen + H2O <=> 3-Aminopropanal + Ammonia + Hydrogen peroxide (R03139, EC 1.4.3.21). Catalysed by primary-amine oxidase: maoII (MB901379_02400).
  Spermidine => 3-Aminopropanal. Spermidine + Oxygen + H2O <=> Putrescine + 3-Aminopropanal + Hydrogen peroxide (R09077, EC 1.5.3.17). Catalysed by polyamine oxidase: pao.

## Compounds on the reference map, across all species
Acetyl-CoA; L-Aspartate; Malonyl-CoA; beta-Alanine; Propanoyl-CoA; Uracil; L-Histidine; 3-Oxopropanoate; Spermidine; 4-Aminobutanoate; Malonate; Carnosine; 5,6-Dihydrouracil; 4-Aminobutyraldehyde; Spermine; Propynoate; Pantothenate; Propenoyl-CoA; 1,3-Diaminopropane; 3-Hydroxypropanoate; N-Acetyl-beta-alanine; beta-Alanyl-N(pi)-methyl-L-histidine; beta-Alanyl-CoA; 3-Ureidopropionate; D-4'-Phosphopantothenate; Quinolinate; beta-Alanyl-L-arginine; beta-Alanyl-L-lysine; 3-Aminopropanal; 3-Hydroxypropionyl-CoA; beta-Nitropropanoate; 3-Aminopropiononitrile

## Related pathways
  Fatty acid biosynthesis; Pyrimidine metabolism; Alanine, aspartate and glutamate metabolism; Arginine and proline metabolism; Cyanoamino acid metabolism; Propanoate metabolism; Pantothenate and CoA biosynthesis
